Organism: Pontibacter oryzae. Proteins placed by automatic annotation (unreviewed entries).

Sub-pathway: CoA from (R)-pantothenate
Step 1 of 5: pantothenate kinase (EC 2.7.1.33). Genes: coaX (D1627_11275, A0A399S2Z0)
  (R)-pantothenate + ATP = (R)-4'-phosphopantothenate + ADP + H(+) [RHEA:16373]
Step 4 of 5: pantetheine-phosphate adenylyltransferase (EC 2.7.7.3). Genes: coaD (D1627_07190, A0A399SCJ3)
  (R)-4'-phosphopantetheine + ATP + H(+) = 3'-dephospho-CoA + diphosphate [RHEA:19801]
Step 5 of 5: dephospho-CoA kinase (EC 2.7.1.24). Genes: coaE (D1627_11560, A0A399S0U9)
  3'-dephospho-CoA + ATP = ADP + CoA + H(+) [RHEA:18245]

Pathway: coenzyme A biosynthesis (cofactor biosynthesis) in Pontibacter oryzae.
